Carbohydrate-active enzymes of one genome, by CAZy family (locus or protein name [GenBank protein]).
Glycoside Hydrolases (GH) in 78 proteins; GlycosylTransferases (GT) in 42 proteins; Polysaccharide Lyases (PL) in 4 proteins; Carbohydrate Esterases (CE) in 7 proteins; Carbohydrate-Binding Modules (CBM) in 13 proteins

GH2 (2): XAV_06760 [QKD86160.1]; XAV_05905 [QKD86032.1]
GH3 (5): XAV_00930 [QKD85297.1]; XAV_09555 [QKD86607.1]; XAV_18995 [QKD88023.1]; XAV_06755 [QKD86159.1]; XAV_06035 (NagZ) [QKD86056.1]
GH5 (4): XAV_09575 [QKD86610.1]; XAV_00145 [QKD85197.1]; XAV_00150 [QKD85198.1]; XAV_00165 [QKD85200.1]
GH5+CBM2 (1): XAV_18315 [QKD88623.1]
GH5+CBM63 (1): XAV_18410 [QKD87937.1]
GH6 (1): XAV_18400 [QKD87935.1]
GH9 (1): XAV_12975 [QKD87133.1]
GH10 (2): XAV_00870 [QKD85289.1]; XAV_00875 [QKD85290.1]
GH12 (1): XAV_03915 [QKD85735.1]
GH13 (5): XAV_01865 (TreY) [QKD85430.1]; XAV_17300 [QKD87769.1]; XAV_03995 [QKD85747.1]; XAV_20905 [QKD88330.1]; XAV_20900 (TreS) [QKD88329.1]
GH15 (2): XAV_19855 [QKD88169.1]; XAV_15285 [QKD87473.1]
GH18 (1): XAV_06770 [QKD86162.1]
GH20 (1): XAV_06765 [QKD86161.1]
GH23 (3): XAV_03630 [QKD85692.1]; XAV_09930 [QKD86670.1]; XAV_13905 [QKD87273.1]
GH23+CBM50 (1): XAV_15975 [QKD87568.1]
GH28 (2): XAV_11495 [QKD88534.1]; XAV_18030 [QKD88620.1]
GH29 (2): XAV_06775 [QKD86163.1]; XAV_05890 [QKD86029.1]
GH31 (1): XAV_13155 [QKD87159.1]
GH33 (1): XAV_06665 [QKD86149.1]
GH35 (3): XAV_09410 [QKD86583.1]; XAV_06690 [QKD86151.1]; XAV_13160 [QKD87160.1]
GH43 (5): XAV_05710 (fragment) [QKD88469.1]; XAV_09450 [QKD86589.1]; XAV_05715 (fragment) [QKD86004.1]; XAV_00850 [QKD85286.1]; XAV_20850 (fragment) [QKD88320.1]
GH43+CBM91 (1): XAV_00935 [QKD85298.1]
GH51 (1): XAV_05740 [QKD86006.1]
GH53 (2): XAV_05910 [QKD86033.1]; XAV_02650 [QKD85542.1]
GH67 (1): XAV_00950 [QKD88408.1]
GH73 (1): XAV_12045 (FlgJ) [QKD86992.1]
GH77 (1): XAV_01860 [QKD85429.1]
GH84 (1): XAV_19300 [QKD88074.1]
GH92 (1): XAV_06695 [QKD86152.1]
GH94 (1): XAV_01105 [QKD85328.1]
GH95 (1): XAV_13150 [QKD87158.1]
GH98+CBM35 (1): XAV_17200 [QKD87752.1]
GH103 (3): XAV_18025 (MltB) [QKD87881.1]; XAV_08785 [QKD86475.1]; XAV_21070 [QKD88344.1]
GH113 (1): XAV_03860 [QKD85729.1]
GH121 (1): XAV_09445 [QKD86588.1]
GH125 (1): XAV_06700 [QKD88482.1]
GH144 (1): XAV_11125 [QKD86845.1]
GH146 (1): XAV_09465 [QKD86591.1]
GH158 (1): XAV_17320 [QKD87771.1]
GH186 (1): XAV_20970 [QKD88335.1]
GHnc (5): XAV_03270 [QKD85634.1]; XAV_01710 [QKD85410.1]; XAV_09690 [QKD86626.1]; XAV_05365 (MltG) [QKD85955.1]; XAV_18020 [QKD87880.1]
GT1 (1): XAV_19265 [QKD88070.1]
GT2 (11): XAV_17810 (PgaC) [QKD87853.1]; XAV_19205 [QKD88059.1]; XAV_09050 [QKD86516.1]; XAV_13380 [QKD87188.1]; XAV_06910 [QKD86185.1]; XAV_03840 [QKD85725.1]; XAV_19885 [QKD88175.1]; XAV_03850 [QKD85727.1]; XAV_02895 [QKD85574.1]; XAV_18285 (MdoH) [QKD87923.1]; XAV_18630 [QKD87960.1]
GT2+GT2 (2): XAV_03430 [QKD88440.1]; XAV_12150 [QKD88539.1]
GT2+GTnc (1): XAV_06555 [QKD86130.1]
GT4 (6): XAV_04145 [QKD85772.1]; XAV_13435 [QKD87197.1]; XAV_03435 [QKD85660.1]; XAV_16120 [QKD87585.1]; XAV_09080 [QKD86522.1]; XAV_09085 [QKD86523.1]
GT9 (1): XAV_15935 [QKD87562.1]
GT19 (1): XAV_07535 (LpxB) [QKD86282.1]
GT20 (1): XAV_15290 (OtsA) [QKD87474.1]
GT25 (1): XAV_20560 [QKD88276.1]
GT26 (1): XAV_13410 [QKD87192.1]
GT28 (1): XAV_17385 (MurG) [QKD87784.1]
GT30 (1): XAV_04175 [QKD85775.1]
GT32 (1): XAV_12950 [QKD87130.1]
GT41 (1): XAV_16635 [QKD88607.1]
GT51 (3): XAV_06905 (MtgA) [QKD86184.1]; XAV_04625 [QKD85847.1]; XAV_06560 (MrcB) [QKD86131.1]
GT70 (1): XAV_13420 [QKD87194.1]
GT94 (1): XAV_13430 [QKD87196.1]
GT119 (2): XAV_17390 (FtsW) [QKD87785.1]; XAV_18035 (RodA) [QKD87882.1]
GT121 (2): XAV_18635 [QKD87961.1]; XAV_04150 [QKD85773.1]
GTnc (2): XAV_03815 [QKD85720.1]; XAV_17710 [QKD87840.1]
PL1 (2): XAV_07175 [QKD86227.1]; XAV_03625 [QKD85691.1]
PL4 (1): XAV_03920 [QKD85736.1]
PL9 (1): XAV_00815 [QKD85281.1]
CE4 (1): XAV_20045 (PuuE) [QKD88197.1]
CE4+GHnc (1): XAV_17805 (PgaB) [QKD88617.1]
CE8 (1): XAV_11490 [QKD86901.1]
CE9 (1): XAV_17825 (NagA) [QKD87855.1]
CE11 (1): XAV_17355 [QKD87778.1]
CE20 (2): XAV_13165 [QKD87161.1]; XAV_00945 [QKD85299.1]
CBM48+GH13 (5): XAV_01855 (TreZ) [QKD85428.1]; XAV_01875 (GlgX) [QKD85432.1]; XAV_01850 [QKD85427.1]; XAV_05095 (GlgX) [QKD85914.1]; XAV_20895 (GlgB) [QKD88645.1]
CBM50 (3): XAV_09230 [QKD86549.1]; XAV_18660 [QKD87966.1]; XAV_18870 [QKD88002.1]

Name of this entry: Xanthomonas axonopodis pv. vasculorum NCPPB 796.